# Terpenoid backbone biosynthesis - Sphingobium fuliginis KK22
KEGG pathway sbar00900
Organism: Sphingobium fuliginis KK22 (Prokaryotes > Bacteria > Alphaproteobacteria > Sphingobium)
Projected from a reference pathway through KEGG orthologs, so not all of it need apply to this organism.
Class: Metabolism > Metabolism of terpenoids and polyketides

[C5 isoprenoid biosynthesis, non-mevalonate pathway (module M00096, partly present)]
Step 1: D-Glyceraldehyde 3-phosphate + Pyruvate <=> 1-Deoxy-D-xylulose 5-phosphate. Pyruvate + D-Glyceraldehyde 3-phosphate <=> 1-Deoxy-D-xylulose 5-phosphate + CO2 (R05636, EC 2.2.1.7). Catalysed by 1-deoxy-D-xylulose-5-phosphate synthase: dxs (H5V43_07115).
Step 2: 1-Deoxy-D-xylulose 5-phosphate => 2-C-Methyl-D-erythritol 4-phosphate. 2-C-Methyl-D-erythritol 4-phosphate + NADP+ <=> 1-Deoxy-D-xylulose 5-phosphate + NADPH + H+ (R05688, EC 1.1.1.267). Catalysed by 1-deoxy-D-xylulose-5-phosphate reductoisomerase: H5V43_02040.
Step 3: 2-C-Methyl-D-erythritol 4-phosphate => 4-(Cytidine 5'-diphospho)-2-C-methyl-D-erythritol. 2-C-Methyl-D-erythritol 4-phosphate + CTP <=> 4-(Cytidine 5'-diphospho)-2-C-methyl-D-erythritol + Diphosphate (R05633, EC 2.7.7.60). Catalysed by 2-C-methyl-D-erythritol 4-phosphate cytidylyltransferase / 2-C-methyl-D-erythritol 2,4-cyclodiphosphate synthase: H5V43_05705.
Step 4: 4-(Cytidine 5'-diphospho)-2-C-methyl-D-erythritol => 2-Phospho-4-(cytidine 5'-diphospho)-2-C-methyl-D-erythritol. 4-(Cytidine 5'-diphospho)-2-C-methyl-D-erythritol + ATP <=> 2-Phospho-4-(cytidine 5'-diphospho)-2-C-methyl-D-erythritol + ADP (R05634, EC 2.7.1.148). Catalysed by 4-diphosphocytidyl-2-C-methyl-D-erythritol kinase: H5V43_06010.
Step 5: 2-Phospho-4-(cytidine 5'-diphospho)-2-C-methyl-D-erythritol => 2-C-Methyl-D-erythritol 2,4-cyclodiphosphate. 2-Phospho-4-(cytidine 5'-diphospho)-2-C-methyl-D-erythritol <=> 2-C-Methyl-D-erythritol 2,4-cyclodiphosphate + CMP (R05637, EC 4.6.1.12). Catalysed by 2-C-methyl-D-erythritol 4-phosphate cytidylyltransferase / 2-C-methyl-D-erythritol 2,4-cyclodiphosphate synthase: H5V43_05705.
Step 6: 2-C-Methyl-D-erythritol 2,4-cyclodiphosphate => 1-Hydroxy-2-methyl-2-butenyl 4-diphosphate. 2-C-Methyl-D-erythritol 2,4-cyclodiphosphate + 2 Reduced ferredoxin <=> 1-Hydroxy-2-methyl-2-butenyl 4-diphosphate + H2O + 2 Oxidized ferredoxin (R08689, EC 1.17.7.1). Catalysed by (E)-4-hydroxy-3-methylbut-2-enyl-diphosphate synthase: ispG (H5V43_13810). Alternatively: 1-Hydroxy-2-methyl-2-butenyl 4-diphosphate + H2O + Oxidized flavodoxin <=> 2-C-Methyl-D-erythritol 2,4-cyclodiphosphate + Reduced flavodoxin (R10859, EC 1.17.7.3). Catalysed by (E)-4-hydroxy-3-methylbut-2-enyl-diphosphate synthase: ispG.
Step 7: 1-Hydroxy-2-methyl-2-butenyl 4-diphosphate => Isopentenyl diphosphate. 1-Hydroxy-2-methyl-2-butenyl 4-diphosphate + 2 Reduced ferredoxin + 2 H+ <=> Isopentenyl diphosphate + 2 Oxidized ferredoxin + H2O (R05884, EC 1.17.7.4). Catalysed by 4-hydroxy-3-methylbut-2-en-1-yl diphosphate reductase: ispH (H5V43_10170).
Step 8: Isopentenyl diphosphate <=> Dimethylallyl diphosphate. Reaction R01123. No gene is listed for this step.

[C10-C20 isoprenoid biosynthesis, bacteria (module M00364, partly present)]
Step 1: Dimethylallyl diphosphate + Isopentenyl diphosphate => Geranyl diphosphate. Dimethylallyl diphosphate + Isopentenyl diphosphate <=> Diphosphate + Geranyl diphosphate (R01658, EC 2.5.1.1). Catalysed by farnesyl diphosphate synthase: H5V43_14935.
Step 2: Geranyl diphosphate + Isopentenyl diphosphate => trans,trans-Farnesyl diphosphate. Geranyl diphosphate + Isopentenyl diphosphate <=> Diphosphate + trans,trans-Farnesyl diphosphate (R02003, EC 2.5.1.10). Catalysed by farnesyl diphosphate synthase: H5V43_14935.
Step 3: trans,trans-Farnesyl diphosphate + Isopentenyl diphosphate => Geranylgeranyl diphosphate. Reaction R02061. No gene is listed for this step.

[Further reactions]
  Acetyl-CoA <=> Acetoacetyl-CoA. 2 Acetyl-CoA <=> CoA + Acetoacetyl-CoA (R00238, EC 2.3.1.16, 2.3.1.9). Catalysed by acetyl-CoA C-acetyltransferase: H5V43_05830, H5V43_06505, H5V43_06815, H5V43_09615, H5V43_09680, H5V43_14095, H5V43_18015, H5V43_20335, H5V43_21325, H5V43_21755, H5V43_19140.
  trans-Anhydromevalonate 5-phosphate => Isopentenyl phosphate. trans-Anhydromevalonate 5-phosphate <=> Isopentenyl phosphate + CO2 (R12895, EC 4.1.1.126). Catalysed by flavin prenyltransferase: H5V43_22235.
  1-Hydroxy-2-methyl-2-butenyl 4-diphosphate => Dimethylallyl diphosphate. Dimethylallyl diphosphate + 2 Oxidized ferredoxin + H2O <=> 1-Hydroxy-2-methyl-2-butenyl 4-diphosphate + 2 Reduced ferredoxin + 2 H+ (R08210, EC 1.17.7.4). Catalysed by 4-hydroxy-3-methylbut-2-en-1-yl diphosphate reductase: ispH.
  trans,trans-Farnesyl diphosphate => di-trans,poly-cis-Undecaprenyl diphosphate. trans,trans-Farnesyl diphosphate + 8 Isopentenyl diphosphate <=> di-trans,poly-cis-Undecaprenyl diphosphate + 8 Diphosphate (R06447, EC 2.5.1.31). Catalysed by undecaprenyl diphosphate synthase: H5V43_02030.
  trans,trans-Farnesyl diphosphate => all-trans-Octaprenyl diphosphate. trans,trans-Farnesyl diphosphate + 5 Isopentenyl diphosphate <=> all-trans-Octaprenyl diphosphate + 5 Diphosphate (R09248, EC 2.5.1.90). Catalysed by octaprenyl-diphosphate synthase: H5V43_09930.
